# Cationic antimicrobial peptide (CAMP) resistance - Paracoccus saliphilus
KEGG pathway psap01503
Organism: Paracoccus saliphilus (Prokaryotes > Bacteria > Alphaproteobacteria > Paracoccus)
Projected from a reference pathway through KEGG orthologs, so not all of it need apply to this organism.
Class: Human Diseases > Drug resistance: antimicrobial

## Interactions and regulation (reference wiring, genes placed by orthology)
JHX88_05655 [acrA] group (JHX88_05655 [acrA], JHX88_08660 [acrA], JHX88_09185 [acrA], JHX88_11280 [acrA], JHX88_15735 [acrA], JHX88_17250 [acrA], JHX88_17645 [acrA]) binds JHX88_05660 [acrB] group (JHX88_05660 [acrB], JHX88_08665 [acrB], JHX88_09180 [acrB], JHX88_11275 [acrB], JHX88_15740 [acrB], JHX88_17245 [acrB], JHX88_17650 [acrB]).
The complex of JHX88_05655 [acrA] group + JHX88_05660 [acrB] group binds JHX88_01940 [tolC].
lpxA activates KDO2-lipid A.

## Genes
JHX88_13015: N-acetylmuramoyl-L-alanine amidase [K01448; EC 3.5.1.28]
JHX88_04710: DegQ family serine endoprotease [K04771; EC 3.4.21.107]
JHX88_05655: efflux RND transporter periplasmic adaptor subunit [K03585]
JHX88_08660: efflux RND transporter periplasmic adaptor subunit [K03585]
JHX88_09185: efflux RND transporter periplasmic adaptor subunit [K03585]
JHX88_11280: efflux RND transporter periplasmic adaptor subunit [K03585]
JHX88_15735: efflux RND transporter periplasmic adaptor subunit [K03585]
JHX88_17250: efflux RND transporter periplasmic adaptor subunit [K03585]
JHX88_17645: efflux RND transporter periplasmic adaptor subunit [K03585]
JHX88_05660: efflux RND transporter permease subunit [K18138]
JHX88_08665: efflux RND transporter permease subunit [K18138]
JHX88_09180: efflux RND transporter permease subunit [K18138]
JHX88_11275: efflux RND transporter permease subunit [K18138]
JHX88_15740: efflux RND transporter permease subunit [K18138]
JHX88_17245: efflux RND transporter permease subunit [K18138]
JHX88_17650: efflux RND transporter permease subunit [K18138]
JHX88_01940: TolC family outer membrane protein [K12340]
lpxA (JHX88_16105): acyl-ACP--UDP-N-acetylglucosamine O-acyltransferase [K00677; EC 2.3.1.129]
